L-homocysteine biosynthesis in Dechloromonas denitrificans

Class: Amino-acid biosynthesis. Proteins placed by automatic annotation (unreviewed entries).

Sub-pathway: L-homocysteine from S-adenosyl-L-homocysteine
Step 1 of 1: adenosylhomocysteinase (EC 3.13.2.1). Genes: ahcY (AT959_11690, A0A133XGH7)
  S-adenosyl-L-homocysteine + H2O = L-homocysteine + adenosine [RHEA:21708]
